Spermidine biosynthesis in Ammonifex degensii KC4

Class: Amine and polyamine biosynthesis. Proteins placed by automatic annotation (unreviewed entries).

Sub-pathway: spermidine from putrescine
Step 1 of 1: spermidine synthase (EC 2.5.1.16). Genes: speE (Adeg_0206, C9RAV0)
  S-adenosyl 3-(methylsulfanyl)propylamine + putrescine = S-methyl-5'-thioadenosine + spermidine + H(+) [RHEA:12721]
Step 1 of 1: spermidine synthase (EC 2.5.1.16); thermospermine synthase (EC 2.5.1.79). Genes: speE (Adeg_1879, C9R9I1)
  S-adenosyl 3-(methylsulfanyl)propylamine + putrescine = S-methyl-5'-thioadenosine + spermidine + H(+) [RHEA:12721]
  S-adenosyl 3-(methylsulfanyl)propylamine + spermidine = thermospermine + S-methyl-5'-thioadenosine + H(+) [RHEA:30515]
